Pathway: RNA degradation - Pseudochaenichthys georgianus (South Georgia icefish)
KEGG pathway pgeo03018
Organism: Pseudochaenichthys georgianus (South Georgia icefish) (Eukaryotes > Animals > Fishes > other Teleostei)
Genes are placed on KEGG's reference pathway by orthology. The organism may not use every step.
Class: Genetic Information Processing > Folding, sorting and degradation

The correct processing, quality control and turnover of cellular RNA molecules are critical to many aspects in the expression of genetic information. In eukaryotes, two major pathways of mRNA decay exist and both pathways are initiated by poly(A) shortening of the mRNA. In the 5' to 3' pathway, this is followed by decapping which then permits the 5' to 3' exonucleolytic degradation of transcripts. In the 3' to 5' pathway, the exosome, a large multisubunit complex, plays a key role. The exosome exists in archaeal cells, too. In bacteria, endoribonuclease E, a key enzyme involved in RNA decay and processing, organizes a protein complex called degradosome. RNase E or R interacts with the phosphate-dependent exoribonuclease polynucleotide phosphorylase, DEAD-box helicases, and additional factors in the RNA-degrading complex.

Interactions and regulation (reference wiring, genes placed by orthology)
Key: -> activation, -| inhibition, => induced expression, =| repressed expression, --- binding, -+- dissociation, ..> indirect effect, -/- lost interaction, ... state change.
pan2 --- pan3
pabpc1l group (pabpc1l, pabpc1b, pabpc1a, pabpc4) --- 117451453 [TOB]
pabpc1l group -> pan3 (binding/association)
pabpc1l group -> cnot7/cnot8

Genes
117449713: ATP-dependent 6-phosphofructokinase, muscle type-like [K00850; EC 2.7.1.11]
117461755: ATP-dependent 6-phosphofructokinase, platelet type-like isoform X1 [K00850; EC 2.7.1.11]
pfkpa (117465612): ATP-dependent 6-phosphofructokinase, platelet type isoform X1 [K00850; EC 2.7.1.11]
pfkla (117467015): ATP-dependent 6-phosphofructokinase, liver type [K00850; EC 2.7.1.11]
pnpt1 (117460041): polyribonucleotide nucleotidyltransferase [K00962; EC 2.7.7.8]
parn (117449682): poly(A)-specific ribonuclease [K01148; EC 3.1.13.4]
eno1b (117446542): enolase 1b, (alpha) [K01689; EC 4.2.1.11]
eno1a (117449630): enolase 1a, (alpha) isoform X1 [K01689; EC 4.2.1.11]
eno2 (117455229): gamma-enolase [K01689; EC 4.2.1.11]
117461563: gamma-enolase-like [K01689; EC 4.2.1.11]
tent4b (117441175): non-canonical poly(A) RNA polymerase PAPD5/7 [K03514; EC 2.7.7.19]
tent4a (117455512): non-canonical poly(A) RNA polymerase PAPD5/7 [K03514; EC 2.7.7.19]
117461448: non-canonical poly(A) RNA polymerase PAPD5/7 [K03514; EC 2.7.7.19]
exosc9 (117442472): exosome complex component RRP45 [K03678]
exosc2 (117456205): exosome complex component RRP4 [K03679]
hspa9 (117454445): stress-70 protein, mitochondrial [K04043]
hspd1 (117466215): 60 kDa heat shock protein, mitochondrial [K04077; EC 5.6.1.7]
exosc1 (117461339): exosome complex component CSL4 [K07573]
cnot4b (117439125): CCR4-NOT transcription complex subunit 4 [K10643; EC 2.3.2.27]
cnot4a (117448072): CCR4-NOT transcription complex subunit 4 [K10643; EC 2.3.2.27]
exosc4 (117462096): exosome complex component RRP41 [K11600]
pan2 (117449503): PAB-dependent poly(A)-specific ribonuclease subunit 2 [K12571; EC 3.1.13.4]
pan3 (117465574): PAB-dependent poly(A)-specific ribonuclease subunit 3 [K12572]
117454871: CCR4-NOT transcription complex subunit 3 [K12580]
cnot3a (117460416): CCR4-NOT transcription complex subunit 3 [K12580]
cnot7 (117454054): CCR4-NOT transcription complex subunit 7/8 [K12581]
cnot8 (117458374): CCR4-NOT transcription complex subunit 7/8 [K12581]
dcps (117454069): m7GpppX diphosphatase [K12584; EC 3.6.1.59]
dis3 (117459800): exosome complex exonuclease DIS3/RRP44 [K12585; EC 3.1.13.-]
exosc8 (117458520): exosome complex component RRP43 [K12586]
exosc6 (117448186): exosome complex component MTR3 [K12587]
exosc7 (117455243): exosome complex component RRP42 [K12589]
exosc5 (117457903): exosome complex component RRP46 [K12590]
exosc10 (117449924): exosome complex exonuclease RRP6 [K12591; EC 3.1.13.-]
c1d (117459781): exosome complex protein LRP1 [K12592]
mphosph6 (117444907): M-phase phosphoprotein 6, animal type [K12593]
zcchc7 (117445321): protein AIR1/2 [K12597]
117453869: protein AIR1/2 [K12597]
117443634: ATP-dependent RNA helicase DOB1 [K12598; EC 5.6.2.6]
skic2 (117455575): antiviral helicase SKI2 [K12599; EC 5.6.2.6]
skic3 (117452632): superkiller protein 3 [K12600]
skic8 (117440798): WD repeat-containing protein 61 [K12602]
cnot1 (117448393): CCR4-NOT transcription complex subunit 1 [K12604]
117442120: CCR4-NOT transcription complex subunit 2 [K12605]
cnot2 (117448224): CCR4-NOT transcription complex subunit 2 [K12605]
cnot9 (117466562): CCR4-NOT transcription complex subunit 9 [K12606]
cnot10 (117460504): CCR4-NOT transcription complex subunit 10 [K12607]
dcp1a (117449771): LOW QUALITY PROTEIN: mRNA-decapping enzyme 1A [K12610; EC 3.-.-.-]
dcp1b (117468452): mRNA-decapping enzyme 1B [K12611; EC 3.-.-.-]
117445127: mRNA-decapping enzyme subunit 2 [K12613; EC 3.6.1.62]
dcp2 (117456436): mRNA-decapping enzyme subunit 2 [K12613; EC 3.6.1.62]
117454817: probable ATP-dependent RNA helicase ddx6 [K12614; EC 5.6.2.7]
ddx6 (117456926): probable ATP-dependent RNA helicase ddx6 [K12614; EC 5.6.2.7]
ddx61 (117460313): probable ATP-dependent RNA helicase ddx6 [K12614; EC 5.6.2.7]
edc3 (117448441): enhancer of mRNA-decapping protein 3 [K12615]
edc4 (117447868): enhancer of mRNA-decapping protein 4 [K12616]
patl1 (117441942): DNA topoisomerase 2-associated protein PAT1 [K12617]
xrn1 (117462126): LOW QUALITY PROTEIN: 5'-3' exoribonuclease 1 [K12618; EC 3.1.13.-]
xrn2 (117441556): 5'-3' exoribonuclease 2 [K12619; EC 3.1.13.-]
lsm1 (117451910): U6 snRNA-associated Sm-like protein LSm1 [K12620]
lsm2 (117445143): U6 snRNA-associated Sm-like protein LSm2 [K12621]
lsm3 (117446505): U6 snRNA-associated Sm-like protein LSm3 [K12622]
lsm4 (117445399): U6 snRNA-associated Sm-like protein LSm4 [K12623]
lsm5 (117466107): U6 snRNA-associated Sm-like protein LSm5 [K12624]
lsm6 (117453824): U6 snRNA-associated Sm-like protein LSm6 [K12625]
117445637: U6 snRNA-associated Sm-like protein LSm7 [K12626]
117445729: U6 snRNA-associated Sm-like protein LSm7 [K12626]
lsm8 (117442904): U6 snRNA-associated Sm-like protein LSm8 [K12627]
pabpc1l (117450011): polyadenylate-binding protein [K13126]
pabpc1b (117454994): polyadenylate-binding protein [K13126]
pabpc1a (117461059): polyadenylate-binding protein [K13126]
pabpc4 (117468123): polyadenylate-binding protein [K13126]
dhx36 (117457124): ATP-dependent RNA helicase DHX36 [K14442; EC 5.6.2.6]
117451453: protein Tob2 [K14443]
117449715: U8 snoRNA-decapping enzyme [K16855; EC 3.6.1.62, 3.6.1.64]
dis3l (117466968): DIS3-like exonuclease 1 [K18681; EC 3.1.13.-]
